Organism: Streptomyces ipomoeae 91-03. Proteins placed by automatic annotation (unreviewed entries).

Sub-pathway: isocitrate from oxaloacetate
Step 1 of 2: citrate synthase (unknown stereospecificity) (EC 2.3.3.16); citrate (Si)-synthase (EC 2.3.3.1). Genes: STRIP9103_07361 (L1KPA5)
  oxaloacetate + acetyl-CoA + H2O = citrate + CoA + H(+) [RHEA:16845]
Step 2 of 2: aconitate hydratase (EC 4.2.1.3). Genes: acnA (STRIP9103_07703, L1L7Q4)
  citrate = D-threo-isocitrate [RHEA:10336]

Sub-pathway: succinyl-CoA from 2-oxoglutarate (dehydrogenase route)
Step 1 of 1: dihydrolipoyllysine-residue succinyltransferase (EC 2.3.1.61); oxoglutarate dehydrogenase (succinyl-transferring) (EC 1.2.4.2); 2-hydroxy-3-oxoadipate synthase (EC 2.2.1.5); 2-oxoglutarate decarboxylase (EC 4.1.1.71). Genes: sucA (STRIP9103_06695, L1KVT6)
  N(6)-[(R)-dihydrolipoyl]-L-lysyl-[protein] + succinyl-CoA = N(6)-[(R)-S(8)-succinyldihydrolipoyl]-L-lysyl-[protein] + CoA [RHEA:15213]
  N(6)-[(R)-lipoyl]-L-lysyl-[protein] + 2-oxoglutarate + H(+) = N(6)-[(R)-S(8)-succinyldihydrolipoyl]-L-lysyl-[protein] + CO2 [RHEA:12188]
  glyoxylate + 2-oxoglutarate + H(+) = 2-hydroxy-3-oxoadipate + CO2 [RHEA:14341]
  2-oxoglutarate + H(+) = succinate semialdehyde + CO2 [RHEA:10524]

Sub-pathway: succinate from succinyl-CoA (ligase route)
Step 1 of 1: succinate--CoA ligase (ADP-forming) (EC 6.2.1.5); succinate--CoA ligase (GDP-forming) (EC 6.2.1.4). Genes: sucD (STRIP9103_08341, L1KHH9), sucC_1 (STRIP9103_08340, L1KHL6), sucD (STRIP9103_06152, L1KLU8), sucC_2 (STRIP9103_06151, L1KMG1)
  succinate + ATP + CoA = succinyl-CoA + ADP + phosphate [RHEA:17661]
  GTP + succinate + CoA = succinyl-CoA + GDP + phosphate [RHEA:22120]

Sub-pathway: fumarate from succinate (eukaryal route)
Step 1 of 1: succinate dehydrogenase (EC 1.3.5.1). Genes: sdhA_2 (STRIP9103_06202, L1L6P0)
  a quinone + succinate = fumarate + a quinol [RHEA:40523]

Sub-pathway: (S)-malate from fumarate
Step 1 of 1: fumarate hydratase (EC 4.2.1.2). Genes: fumC (STRIP9103_06399, L1KXK6)
  (S)-malate = fumarate + H2O [RHEA:12460]

Not placed at a step:
Other members. Genes: STRIP9103_09342 (L1KJ39), STRIP9103_04157 (L1KKD9), STRIP9103_07385 (L1KMG9), STRIP9103_07360 (L1KQI2)

Pathway: tricarboxylic acid cycle (carbohydrate metabolism) in Streptomyces ipomoeae 91-03.
